Protein neddylation in Porphyra umbilicalis

Class: Protein modification. Proteins placed by automatic annotation (unreviewed entries).

Other members. Genes: BU14_0066s0010 (A0A1X6PGH5)
